L-cysteine biosynthesis in Mycolicibacterium aromaticivorans JS19b1 = JCM 16368

Class: Amino-acid biosynthesis. Proteins placed by automatic annotation (unreviewed entries).

Sub-pathway: L-cysteine from L-homocysteine and L-serine
Step 1 of 2: cystathionine beta-synthase (EC 4.2.1.22). Genes: Y900_018715 (A0A064CQB9)
  L-homocysteine + L-serine = L,L-cystathionine + H2O [RHEA:10112]
